Transferases: glycosyltransferases (EC 2.4) in the metabolic network rhea_METAC of Methanosarcina acetivorans (strain ATCC 35395 / DSM 2834 / JCM 12185 / C2A)

- S-methyl-5'-thioinosine phosphorylase: 5-(methylsulfanyl)-alpha-D-ribose 1-phosphate + hypoxanthine <=> S-methyl-5'-thioinosine + phosphate [generic compartment 1]. Genes: mtnP. EC 2.4.2.44
- AMP phosphorylase: AMP + phosphate <=> adenine + alpha-D-ribose 1,5-bisphosphate [generic compartment 1]. Genes: MA_RS16920. EC 2.4.2.57
- AMP phosphorylase: CMP + phosphate <=> alpha-D-ribose 1,5-bisphosphate + cytosine [generic compartment 1]. Genes: MA_RS16920. EC 2.4.2.57
- hypoxanthine phosphoribosyltransferase: GMP + diphosphate <=> 5-phospho-alpha-D-ribose 1-diphosphate + guanine [generic compartment 1]. Genes: hpt. EC 2.4.2.8
- hypoxanthine phosphoribosyltransferase: IMP + diphosphate <=> 5-phospho-alpha-D-ribose 1-diphosphate + hypoxanthine [generic compartment 1]. Genes: hpt. EC 2.4.2.8
- ATP phosphoribosyltransferase: diphosphate + 1-(5-phospho-beta-D-ribosyl)-ATP <=> 5-phospho-alpha-D-ribose 1-diphosphate + ATP [generic compartment 1]. Genes: hisG. EC 2.4.2.17
- tRNA-guanine(15) transglycosylase: 7-cyano-7-carbaguanosine(15) in tRNA + guanine <=> guanosine(15) in tRNA + 7-cyano-7-carbaguanine [generic compartment 1]. Genes: tgtA. EC 2.4.2.48
- sulfide-dependent adenosine diphosphate thiazole synthase: hydrogen sulfide + NAD(+) + glycine <=> H(+) + nicotinamide + ADP-5-ethyl-4-methylthiazole-2-carboxylate + 3 H2O [generic compartment 1]. Genes: MA_RS14970. EC 2.4.2.59
- orotate phosphoribosyltransferase: orotidine 5'-phosphate + diphosphate <=> 5-phospho-alpha-D-ribose 1-diphosphate + orotate [generic compartment 1]. Genes: pyrE. EC 2.4.2.10
- anthranilate phosphoribosyltransferase: diphosphate + N-(5-phospho-beta-D-ribosyl)anthranilate <=> 5-phospho-alpha-D-ribose 1-diphosphate + anthranilate [generic compartment 1]. Genes: trpD. EC 2.4.2.18
- AMP phosphorylase: UMP + phosphate <=> uracil + alpha-D-ribose 1,5-bisphosphate [generic compartment 1]. Genes: MA_RS16920. EC 2.4.2.57
